One subsystem of 2666100.4 (emmamglass/PATHGENN), a genome-scale metabolic model of Neisseria brasiliensis: 7 reactions and 11 genes.
The model file names no subsystems; reactions are grouped by the subsystem or pathway that their identifiers have in BiGG, VMH, KEGG or MetaCyc, so a group may be only a fragment of its pathway.
Identifiers like nbl:GJV52_03985 are KEGG genes, often of other species, which seem to stand in for this genome's matching genes.

reaction | equation | compartment | EC | gene rule | PMID
Biotin:CoA ligase (AMP-forming) | BIOT + ATP → Biotinyl-5-AMP + PPi | cytosol | 6.2.1.11, 6.3.4.10, 6.3.4.11 | nbl:GJV52_03985 | -
Biotinyl-5'-AMP:apo-[carboxylase] ligase (AMP-forming) | Apo-[carboxylase] + Biotinyl-5-AMP ⇌ AMP + Holo-[carboxylase] + 2 H+ | cytosol | 6.3.4.10, 6.3.4.11, 6.3.4.15 | nbl:GJV52_03985 | -
S-Adenosyl-L-Methionine:Malonyl-Coa O-Methyltransferase | Malonyl-CoA + S-Adenosyl-L-methionine ⇌ Malonyl-CoA methyl ester + S-Adenosyl-homocysteine | cytosol | 2.1.1.197 | vaf:D1115_05595 or lfb:C1X05_14230 or nbl:GJV52_05215 or nbl:GJV52_03435 | -
Pimelyl-[Acyl-Carrier Protein] Methyl Ester Hydrolase | O-[S-(6-methoxycarbonylhexanoyl)pantetheine-4'-phosphoryl]-L-serine(1-) residue + H2O ⇌ 7-Hydroxy-7-oxoheptanoyl-[acyl-carrier protein] + Methanol | cytosol | 3.1.1.85 | nbl:GJV52_03430 or nbl:GJV52_05210 | -
6-Carboxyhexanoyl-Coa:L-Alanine C-Carboxyhexanoyltransferase (Decarboxylating) | Pimeloyl-CoA + L-Alanine + H+ ⇌ 8-Amino-7-oxononanoate + CoA + CO2 | cytosol | 2.3.1.47 | nbl:GJV52_03425 | -
7,8-diaminonanoate transaminase | 8-Amino-7-oxononanoate + S-Adenosyl-L-methionine ⇌ S-Adenosyl-4-methylthio-2-oxobutanoate + 7-8-Diaminononanoate | cytosol | 2.6.1.62 | nbl:GJV52_03420 | -
7,8-Diaminononanoate:carbon-dioxide cyclo-ligase | 7-8-Diaminononanoate + ATP + CO2 → Dethiobiotin + ADP + Phosphate + 3 H+ | cytosol | 6.3.3.3 | nbl:GJV52_03440 or sgl:SG1466 | -

Subsystem: Biotin metabolism